One subsystem of 699041.3 (emmamglass/ProbioticsAndWomensHealth), a genome-scale metabolic model of Corynebacterium hindlerae: 10 reactions and 10 genes.
The model file names no subsystems; reactions are grouped by the subsystem or pathway that their identifiers have in BiGG, VMH, KEGG or MetaCyc, so a group may be only a fragment of its pathway.
Gene identifiers with a prefix, such as cgl:NCgl1084, appear to be sequence matches in KEGG and can belong to other species.

1. 2-Oxoadipate Dehydrogenase Complex, EC 1.2.4.2, 1.8.1.4, 2.3.1.61
   2-Oxoadipate + NAD + CoA <=> Glutaryl-CoA + NADH + CO2  (cytosol)
   Genes: cgl:NCgl1084

2. Arylformamidase, EC 3.5.1.9
   N-Formylkynurenine + H2O <=> L-Kynurenine + Formate + H+  (cytosol)
   Genes: smu:SMU_1172c

3. Aryl-formylamine amidohydrolase, EC 3.5.1.9
   5-Hydroxy-N-formylkynurenine + H2O <=> 5-Hydroxykynurenine + Formate + H+  (cytosol)
   Genes: smu:SMU_1172c

4. N-Formylanthranilate amidohydrolase, EC 3.5.1.9
   Formylanthranilate + H2O <=> Anthranilate + Formate + H+  (cytosol)
   Genes: smu:SMU_1172c

5. 2-Amino-3-carboxymuconate semialdehyde carboxy-lyase, EC 4.1.1.45
   2-Amino-3-carboxymuconate semialdehyde + H+ => 2-Aminomuconate semialdehyde + CO2  (cytosol)
   Genes: tpy:CQ11_08170

6. Hydorogen-peroxide:hydrogen-peroxide oxidoreductase, EC 1.11.1.21, 1.11.1.6
   2 3-Hydroxyanthranilate + 4 O2 => 2 O2- + Cinnavalininate + 2 H2O2 + 2 H+  (cytosol)
   Genes: cei:CEPID_01275

7. Indole Acetamide Hydrolase, EC 3.5.1.4
   Indole-3-acetamide + H2O => Indoleacetate + NH3  (cytosol)
   Genes: cmd:B841_12100 or mvq:MYVA_1393 or lagg:B0E33_10030 or cva:CVAR_1317

8. Indole-3-acetaldehyde:NAD+ oxidoreductase, EC 1.2.1.3
   H2O + NAD + Indoleacetaldehyde <=> NADH + 2 H+ + Indoleacetate  (cytosol)
   Genes: bme:BMEII0141

9. Indolepyruvate Decarboxylase, EC 4.1.1.43, 4.1.1.74
   Indolepyruvate + H+ <=> Indoleacetaldehyde + CO2  (cytosol)
   Genes: bob:GN304_01255

10. 5-Hydroxyindoleacetaldehyde:NAD+ oxidoreductase, EC 1.2.1.3
   5-Hydroxyindoleacetaldehyde + H2O + NAD <=> 5-Hydroxyindoleacetate + NADH + 2 H+  (cytosol)
   Genes: bme:BMEII0141

Genes: cgl:NCgl1084, smu:SMU_1172c, tpy:CQ11_08170, cei:CEPID_01275, cmd:B841_12100, mvq:MYVA_1393, lagg:B0E33_10030, cva:CVAR_1317, bob:GN304_01255, bme:BMEII0141

Subsystem: Tryptophan metabolism